MapMan bin: RNA biosynthesis > transcriptional regulation > NIN-like  transcription factor superfamily > transcription factor (NLP)
Species: Triticum dicoccoides
Database: MapMan bin assignment (PLAZA 5.0)
Identifier: 15.5.6.2
Parent bin: RNA biosynthesis > transcriptional regulation > NIN-like  transcription factor superfamily

Genes assigned to this bin (14):
- TRIDC5AG042120
- TRIDC6AG013310
- LOC119275604 (protein NLP3-like)
- LOC119295169 (protein NLP2-like)
- LOC119303893 (uncharacterized LOC119303893)
- LOC119355600 (protein NLP2-like)
- TRIDC4BG054710
- TRIDC5BG055240
- LOC119267728 (protein NLP3-like)
- LOC119302814 (protein NLP1-like)
- LOC119364765 (protein NLP2-like)
- TRIDC6BG018610
- LOC119286593 (protein NLP2-like)
- TRIDC5AG070820
